jasmonic acid biosynthesis

Organism: Marchantia polymorpha
Source: MpolymorphaCyc enzyme list, placed on PMN pathways by enzyme name (computationally predicted pathway/genome database)

Identifier: PWY-735
Synonyms: jasmonate biosynthesis
Pathway class: Jasmonate Biosynthesis; Fatty Acid Derivative Biosynthesis
Evidence in the reference record: computational

Summary (from the reference record of this pathway):
Jasmonic acid (JA), its cyclic precursors and derivatives are collectively referred to as jasmonates (JAs). Jasmonates are important intracellular regulators mediating diverse developmental processes, such as seed germination, flower and fruit development, leaf abscission, and senescence [PMID 11607536]. In addition, jasmonates induce plant defense responses against a group of pathogens [PMID 10066616] and mechanical or herbivorous insect-driven wounding [PMID 1594598]. JA biosynthesis starts with the conversion of linolenate to 12-oxo-phytodienoate (OPDA) in the chloroplast, by sequential actions of lipoxygenase (LOX), allene oxide synthase (AOS) and allene oxide cyclase (AOC). OPDA once formed in the chloroplast needs to be transported into the peroxisome where it is reduced by OPDA reductase to give rise to 3-oxo-2(cis-2'-pentenyl)-cyclopentane-1-octanoate (OPC8). OPC8, in its CoA form, is converted to JA by shortening six carbons from the octanoate side chain via three cycles of beta oxidation. The final steps of JA synthesis is catalyzed by three core enzymes of the beta-oxidation cycle, acyl-CoA oxidase (ACX), multifunctional protein containing 2-trans-enoyl-CoA hydratase and 3-hydroxyacyl-CoA dehydrogenase activities, and 3-ketoacyl-CoA thiolase (KAT). JA biosynthesis is regulated at the transcriptional level. Strong correlation of gene expression of the Arabidopsis OPR3 (At2g06050) with 13-LOX (At1g72520, At1g17420), AOC (At3g25780), AOS (At5g42650) and OPCL1 (At1g20510) was reported in [PMID 16963437].

Reaction steps:
1. dioxygen + α-linolenate => 13(S)-HPOTE (EC 1.13.11.12; RXN-1321)
   enzyme: linolenate 13S-lipoxygenase, encoded by Mapoly0001s0529, Mapoly0026s0145, Mapoly0026s0148, Mapoly0191s0014, Mapoly0023s0182, Mapoly0055s0019
2. 13(S)-HPOTE => H2O + (9Z,13S,15Z)-12,13-epoxyoctadeca-9,11,15-trienoate (EC 4.2.1.92; RXN1F-19)
   enzyme: allene oxide synthase, encoded by Mapoly0185s0014, Mapoly0036s0049, Mapoly0036s0052, Mapoly0144s0007, Mapoly0160s0030
3. (9Z,13S,15Z)-12,13-epoxyoctadeca-9,11,15-trienoate => 12-oxo-cis-10,15-phytodienoate (EC 5.3.99.6; ALLENE-OXIDE-CYCLASE-RXN)
   enzyme: allene oxide cyclase, encoded by Mapoly0057s0049
4. H+ + NADPH + 12-oxo-cis-10,15-phytodienoate => NADP+ + 3-oxo-2-(cis-2'-pentenyl)-cyclopentane-1-octanoate (EC 1.3.1.42; 12-OXOPHYTODIENOATE-REDUCTASE-RXN)
   enzyme: 12-oxophytodienoate reductase, encoded by Mapoly0066s0025, Mapoly0048s0103, Mapoly0097s0082
5. 3-oxo-2-(cis-2'-pentenyl)-cyclopentane-1-octanoate + coenzyme A + ATP => 3-oxo-2-(cis-2'-pentenyl)-cyclopentane-1-octanoyl-CoA + AMP + diphosphate (EC 6.2.1; RXN-10695)
   enzyme: 3-oxo-2-(2'-[Z]-pentenyl)cyclopentane-1-octanoate CoA ligase, encoded by Mapoly0002s0100, Mapoly0005s0102, Mapoly0005s0110
6. 3-oxo-2-(cis-2'-pentenyl)-cyclopentane-1-octanoyl-CoA + dioxygen => 3-oxo-2-(cis-2'-pentenyl)-cyclopentane-1-(E-octa-2-enoyl)-CoA + hydrogen peroxide (EC 1.3.3.6; RXN-10696)
   enzyme: fatty-acyl coenzyme A oxidase, encoded by Mapoly0169s0009
7. 3-oxo-2-(cis-2'-pentenyl)-cyclopentane-1-(E-octa-2-enoyl)-CoA + H2O => 3-oxo-2-(cis-2'-pentenyl)-cyclopentane-1-(3R-hydroxyoctanoyl)-CoA (EC 4.2.1.17; RXN-10697)
   no enzyme is linked to this step in the database
8. NAD+ + 3-oxo-2-(cis-2'-pentenyl)-cyclopentane-1-(3R-hydroxyoctanoyl)-CoA => NADH + H+ + 3-oxo-2-(cis-2'-pentenyl)-cyclopentane-1-(3-oxooctanoyl)-CoA (EC 1.1.1.35; RXN-10698)
   no enzyme is linked to this step in the database
9. 3-oxo-2-(cis-2'-pentenyl)-cyclopentane-1-(3-oxooctanoyl)-CoA + coenzyme A => 3-oxo-2-(cis-2'-pentenyl)-cyclopentane-1-hexanoyl-CoA + acetyl-CoA (EC 2.3.1.16; RXN-10699)
   no enzyme is linked to this step in the database
10. 3-oxo-2-(cis-2'-pentenyl)-cyclopentane-1-hexanoyl-CoA + dioxygen => 3-oxo-2-(cis-2'-pentenyl)-cyclopentane-1-(E-hexa-2-enoyl)-CoA + hydrogen peroxide (EC 1.3.3.6; RXN-10706)
   enzyme: fatty-acyl coenzyme A oxidase, encoded by Mapoly0169s0009
11. 3-oxo-2-(cis-2'-pentenyl)-cyclopentane-1-(E-hexa-2-enoyl)-CoA + H2O => 3-oxo-2-(cis-2'-pentenyl)-cyclopentane-1-(3R-hydroxyhexanoyl)-CoA (EC 4.2.1.17; RXN-10704)
   no enzyme is linked to this step in the database
12. NAD+ + 3-oxo-2-(cis-2'-pentenyl)-cyclopentane-1-(3R-hydroxyhexanoyl)-CoA => NADH + H+ + 3-oxo-2-(cis-2'-pentenyl)-cyclopentane-1-(3-oxohexanoyl)-CoA (EC 1.1.1.35; RXN-10702)
   no enzyme is linked to this step in the database
13. 3-oxo-2-(cis-2'-pentenyl)-cyclopentane-1-(3-oxohexanoyl)-CoA + coenzyme A => 3-oxo-2-(cis-2'-pentenyl)-cyclopentane-1-butanoyl-CoA + acetyl-CoA (EC 2.3.1.16; RXN-10700)
   no enzyme is linked to this step in the database
14. 3-oxo-2-(cis-2'-pentenyl)-cyclopentane-1-butanoyl-CoA + dioxygen => 3-oxo-2-(cis-2'-pentenyl)-cyclopentane-1-(E-buta-2-enoyl)-CoA + hydrogen peroxide (EC 1.3.3.6; RXN-10707)
   no enzyme is linked to this step in the database
15. 3-oxo-2-(cis-2'-pentenyl)-cyclopentane-1-(E-buta-2-enoyl)-CoA + H2O => 3-oxo-2-(cis-2'-pentenyl)-cyclopentane-1-(3R-hydroxybutanoyl)-CoA (EC 4.2.1.17; RXN-10705)
   no enzyme is linked to this step in the database
16. NAD+ + 3-oxo-2-(cis-2'-pentenyl)-cyclopentane-1-(3R-hydroxybutanoyl)-CoA => NADH + H+ + 3-oxo-2-(cis-2'-pentenyl)-cyclopentane-1-(3-oxobutanoyl)-CoA (EC 1.1.1.35; RXN-10703)
   no enzyme is linked to this step in the database
17. 3-oxo-2-(cis-2'-pentenyl)-cyclopentane-1-(3-oxobutanoyl)-CoA + coenzyme A => (+)-7-epi-jasmonoyl-CoA + acetyl-CoA (EC 2.3.1.16; RXN-10701)
   no enzyme is linked to this step in the database
18. (+)-7-epi-jasmonoyl-CoA + H2O => H+ + (+)-7-epi-jasmonate + coenzyme A (EC 3.1.2.20; RXN-10708)
   no enzyme is linked to this step in the database
19. (+)-7-epi-jasmonate <=> (-)-jasmonate (RXN-745; spontaneous)

Genes (19): Mapoly0001s0529, Mapoly0026s0145, Mapoly0026s0148, Mapoly0191s0014, Mapoly0023s0182, Mapoly0055s0019, Mapoly0185s0014, Mapoly0036s0049, Mapoly0036s0052, Mapoly0144s0007, Mapoly0160s0030, Mapoly0057s0049, Mapoly0066s0025, Mapoly0048s0103, Mapoly0097s0082, Mapoly0002s0100, Mapoly0005s0102, Mapoly0005s0110, Mapoly0169s0009
